Organism: Saccharobesus litoralis CCB-QB4, genome GCF_003063625.1 (Gammaproteobacteria); 8 of 10 orthologous groups of one pathway present.

- ThrA, Homoserine dehydrogenase (COG0460; EC 1.1.1.3): C2869_RS12580 (WP_108603268.1, 819 aa)
- MetA, Homoserine O-succinyltransferase (COG1897; EC 2.3.1.46): C2869_RS01305 (WP_108601239.1, 306 aa)
- MetC, Cystathionine gamma-synthase (COG0626; EC 2.5.1.48): C2869_RS08585 (WP_108602544.1, 384 aa)
- MET17, O-acetylhomoserine sulfhydrylase (COG2873; EC 2.5.1.49): C2869_RS12415 (WP_108603236.1, 417 aa)
- MetE, Methionine synthase II (cobalamin-independent) (COG0620; EC 2.1.1.14): C2869_RS03360 (WP_108601605.1, 344 aa)
- MetH1, Methionine synthase I (cobalamin-dependent), methyltransferase domain (COG0646; EC 2.1.1.13): C2869_RS01290 (WP_108601236.1, 1228 aa)
- MetH2, Methionine synthase I, cobalamin-binding domain (COG1410; EC 2.1.1.13): C2869_RS01290 (WP_108601236.1, 1228 aa)
- MetK, S-adenosylmethionine synthetase (COG0192; EC 2.5.1.6): C2869_RS10670 (WP_108602923.1, 383 aa)
Not found in this genome: MET2 (COG2021), MetK2 (COG1812)

Pathway or system: Methionine biosynthesis.
